Acetyl-CoA biosynthesis in Actibacterium atlanticum

Class: Metabolic intermediate biosynthesis. Proteins placed by automatic annotation (unreviewed entries).

Sub-pathway: acetyl-CoA from acetate
Step 1 of 2: acetate kinase (EC 2.7.2.1). Genes: ackA (ATO10_13729, A0A058ZJ71)
  acetate + ATP = acetyl phosphate + ADP [RHEA:11352]
